stearate biosynthesis IV in Hypericibacter adhaerens
Subsystem of Hypericibacter-adhaerens (paromita98/RECONSTRUCTION-OF-GENOME-SCALE-METABOLIC-MODEL), a genome-scale metabolic model of Hypericibacter adhaerens. It holds 82 reactions and 16 genes.

1. Butanoate:CoA ligase (AMP-forming), EC 6.2.1.3
   ATP + CoA + Butyrate -> PPi + H+ + AMP + Butyryl-CoA  (cytosol)
   Genes: NZ_CP042582_1_3287269_3285674
   KEGG R01176; MetaNetX MNXR106852

2. Palmitate:CoA ligase (AMP-forming), EC 6.2.1.3
   ATP + CoA + Palmitate -> PPi + H+ + AMP + Palmitoyl-CoA  (cytosol)
   Genes: NZ_CP042582_1_3287269_3285674
   KEGG R01280; MetaNetX MNXR99153

3. FACOAL140(ISO), EC 6.2.1.3
   ATP + CoA + fa1 -> PPi + AMP + fa1coa  (cytosol)
   Genes: NZ_CP042582_1_3287269_3285674

4. FACOAL150(anteiso), EC 6.2.1.3
   ATP + CoA + fa4 -> PPi + AMP + fa4coa  (cytosol)
   Genes: NZ_CP042582_1_3287269_3285674

5. FACOAL150(ISO), EC 6.2.1.3
   ATP + CoA + fa3 -> PPi + AMP + fa3coa  (cytosol)
   Genes: NZ_CP042582_1_3287269_3285674

6. FACOAL160(ISO), EC 6.2.1.3
   ATP + CoA + fa6 -> PPi + AMP + fa6coa  (cytosol)
   Genes: NZ_CP042582_1_3287269_3285674

7. FACOAL170(anteiso), EC 6.2.1.3
   ATP + CoA + fa12 -> PPi + AMP + fa12coa  (cytosol)
   Genes: NZ_CP042582_1_3287269_3285674

8. FACOAL170(ISO), EC 6.2.1.3
   ATP + CoA + fa11 -> PPi + AMP + fa11coa  (cytosol)
   Genes: NZ_CP042582_1_3287269_3285674

9. (3R)-3-Hydroxybutanoyl-[acyl-carrier-protein] hydro-lyase, EC 4.2.1.59, 4.2.1.58, 4.2.1.60, 4.2.1.61
   (R)-3-Hydroxybutanoyl-[acyl-carrier protein] -> H2O + But-2-enoyl-[acyl-carrier protein]  (cytosol)
   KEGG R04428; MetaNetX MNXR94886

10. 3-hydroxyacyl-[acyl-carrier-protein] dehydratase (n-C4:0), EC 4.2.1.59, 4.2.1.58, 4.2.1.60, 4.2.1.61
   (R)-3-Hydroxyacyl-[acyl-carrier protein] <-> H2O + But-2-enoyl-[acyl-carrier protein]  (cytosol)

11. (3R)-3-Hydroxybutanoyl-[acyl-carrier-protein] hydro-lyase, EC 2.3.1.86
   D-3-Hydroxyhexanoyl-[acp] <-> H2O + (2E)-Hexenoyl-[acp]  (cytosol)
   Genes: NZ_CP042582_1_1697096_1695576 or NZ_CP042582_1_1995473_1993839 or NZ_CP042582_1_2421667_2423262 or NZ_CP042582_1_289610_288066 or NZ_CP042582_1_3287269_3285674 or NZ_CP042582_1_4995552_4996958 or NZ_CP042582_1_5306979_5308640 or NZ_CP042582_1_5761636_5760167
   KEGG R04954; MetaNetX MNXR94887

12. (3R)-3-Hydroxypalmitoyl-[acyl-carrier-protein] hydro-lyase, EC 2.3.1.86
   R-3-hydroxypalmitoyl-acyl-carrierprotein- <-> H2O + (2E)-Hexadecenoyl-[acp]  (cytosol)
   Genes: NZ_CP042582_1_1697096_1695576 or NZ_CP042582_1_1995473_1993839 or NZ_CP042582_1_2421667_2423262 or NZ_CP042582_1_289610_288066 or NZ_CP042582_1_3287269_3285674 or NZ_CP042582_1_4995552_4996958 or NZ_CP042582_1_5306979_5308640 or NZ_CP042582_1_5761636_5760167
   KEGG R04544; MetaNetX MNXR94881

13. (3R)-3-Hydroxybutanoyl-[acyl-carrier-protein] hydro-lyase, EC 2.3.1.86
   (R)-3-Hydroxyoctanoyl-[acyl-carrier protein] -> H2O + (2E)-Octenoyl-[acp]  (cytosol)
   Genes: NZ_CP042582_1_1697096_1695576 or NZ_CP042582_1_1995473_1993839 or NZ_CP042582_1_2421667_2423262 or NZ_CP042582_1_289610_288066 or NZ_CP042582_1_3287269_3285674 or NZ_CP042582_1_4995552_4996958 or NZ_CP042582_1_5306979_5308640 or NZ_CP042582_1_5761636_5760167
   KEGG R04537; MetaNetX MNXR94888

14. (3R)-3-Hydroxypalmitoyl-[acyl-carrier-protein] hydro-lyase, EC 2.3.1.86
   HMA <-> H2O + (2E)-Tetradecenoyl-[acp]  (cytosol)
   Genes: NZ_CP042582_1_1697096_1695576 or NZ_CP042582_1_1995473_1993839 or NZ_CP042582_1_2421667_2423262 or NZ_CP042582_1_289610_288066 or NZ_CP042582_1_3287269_3285674 or NZ_CP042582_1_4995552_4996958 or NZ_CP042582_1_5306979_5308640 or NZ_CP042582_1_5761636_5760167
   KEGG R04568; MetaNetX MNXR94879

15. (3R)-3-Hydroxypalmitoyl-[acyl-carrier-protein]:NADP+ oxidoreductase, EC 2.3.1.86
   NADP + R-3-hydroxypalmitoyl-acyl-carrierprotein- <-> H+ + NADPH + 3-oxohexadecanoyl-acp  (cytosol)
   Genes: NZ_CP042582_1_1697096_1695576 or NZ_CP042582_1_1995473_1993839 or NZ_CP042582_1_2421667_2423262 or NZ_CP042582_1_289610_288066 or NZ_CP042582_1_3287269_3285674 or NZ_CP042582_1_3499693_3498959 or NZ_CP042582_1_4995552_4996958 or NZ_CP042582_1_5306979_5308640 or NZ_CP042582_1_5761636_5760167
   KEGG R04543; MetaNetX MNXR94946

16. (3R)-3-Hydroxyhexanoyl-[acyl-carrier-protein]:NADP+ oxidoreductase, EC 2.3.1.86
   NADP + D-3-Hydroxyhexanoyl-[acp] <-> H+ + NADPH + 3-Oxohexanoyl-[acp]  (cytosol)
   Genes: NZ_CP042582_1_1697096_1695576 or NZ_CP042582_1_1995473_1993839 or NZ_CP042582_1_2421667_2423262 or NZ_CP042582_1_289610_288066 or NZ_CP042582_1_3287269_3285674 or NZ_CP042582_1_3499693_3498959 or NZ_CP042582_1_4995552_4996958 or NZ_CP042582_1_5306979_5308640 or NZ_CP042582_1_5761636_5760167
   KEGG R04953; MetaNetX MNXR94952

17. (3R)-3-Hydroxybutanoyl-[acyl-carrier protein]:NADP+ oxidoreductase, EC 2.3.1.86
   NADP + (R)-3-Hydroxybutanoyl-[acyl-carrier protein] <-> H+ + NADPH + Acetoacetyl-ACP  (cytosol)
   Genes: NZ_CP042582_1_1697096_1695576 or NZ_CP042582_1_1995473_1993839 or NZ_CP042582_1_2421667_2423262 or NZ_CP042582_1_289610_288066 or NZ_CP042582_1_3287269_3285674 or NZ_CP042582_1_3499693_3498959 or NZ_CP042582_1_4995552_4996958 or NZ_CP042582_1_5306979_5308640 or NZ_CP042582_1_5761636_5760167
   KEGG R04533; MetaNetX MNXR94951

18. (3R)-3-Hydroxydodecanoyl-[acyl-carrier-protein]:NADP+ oxidoreductase, EC 2.3.1.86
   NADP + D-3-Hydroxydodecanoyl-[acp] <-> H+ + NADPH + 3-oxododecanoyl-acp  (cytosol)
   Genes: NZ_CP042582_1_1697096_1695576 or NZ_CP042582_1_1995473_1993839 or NZ_CP042582_1_2421667_2423262 or NZ_CP042582_1_289610_288066 or NZ_CP042582_1_3287269_3285674 or NZ_CP042582_1_3499693_3498959 or NZ_CP042582_1_4995552_4996958 or NZ_CP042582_1_5306979_5308640 or NZ_CP042582_1_5761636_5760167
   KEGG R04964; MetaNetX MNXR94942

19. (3R)-3-Hydroxyoctanoyl-[acyl-carrier-protein]:NADP+ oxidoreductase, EC 2.3.1.86
   NADP + (R)-3-Hydroxyoctanoyl-[acyl-carrier protein] <-> H+ + NADPH + 3-oxooctanoyl-acp  (cytosol)
   Genes: NZ_CP042582_1_1697096_1695576 or NZ_CP042582_1_1995473_1993839 or NZ_CP042582_1_2421667_2423262 or NZ_CP042582_1_289610_288066 or NZ_CP042582_1_3287269_3285674 or NZ_CP042582_1_3499693_3498959 or NZ_CP042582_1_4995552_4996958 or NZ_CP042582_1_5306979_5308640 or NZ_CP042582_1_5761636_5760167
   KEGG R04536; MetaNetX MNXR94953

20. (3R)-3-Hydroxytetradecanoyl-[acyl-carrier-protein]:NADP+ oxidoreductase, EC 2.3.1.86
   NADP + HMA <-> H+ + NADPH + 3-oxotetradecanoyl-acp  (cytosol)
   Genes: NZ_CP042582_1_1697096_1695576 or NZ_CP042582_1_1995473_1993839 or NZ_CP042582_1_2421667_2423262 or NZ_CP042582_1_289610_288066 or NZ_CP042582_1_3287269_3285674 or NZ_CP042582_1_3499693_3498959 or NZ_CP042582_1_4995552_4996958 or NZ_CP042582_1_5306979_5308640 or NZ_CP042582_1_5761636_5760167
   KEGG R04566; MetaNetX MNXR94944

21. Octanoyl-[acyl-carrier protein]:malonyl-[acyl-carrier-protein] C-acyltransferase (decarboxylating), EC 2.3.1.179, 2.3.1.41
   H+ + Octanoyl-ACP + Malonyl-acyl-carrierprotein- -> CO2 + 3-oxodecanoyl-acp + ACP  (cytosol)
   Genes: NZ_CP042582_1_1431683_1432903 or NZ_CP042582_1_1697096_1695576 or NZ_CP042582_1_1912741_1911539 or NZ_CP042582_1_1995473_1993839 or NZ_CP042582_1_2421667_2423262 or NZ_CP042582_1_289610_288066 or NZ_CP042582_1_3019365_3018400 or NZ_CP042582_1_3287269_3285674 or NZ_CP042582_1_3325721_3324504 or NZ_CP042582_1_3498466_3497210 or NZ_CP042582_1_4995552_4996958 or NZ_CP042582_1_5306979_5308640 or NZ_CP042582_1_5761636_5760167
   KEGG R04960; MetaNetX MNXR109251

22. (3R)-3-Hydroxydecanoyl-[acyl-carrier-protein]:NADP+ oxidoreductase, EC 2.3.1.86
   H+ + NADPH + 3-oxodecanoyl-acp -> NADP + (R)-3-Hydroxydecanoyl-[acyl-carrier protein]  (cytosol)
   Genes: NZ_CP042582_1_1697096_1695576 or NZ_CP042582_1_1995473_1993839 or NZ_CP042582_1_2421667_2423262 or NZ_CP042582_1_289610_288066 or NZ_CP042582_1_3287269_3285674 or NZ_CP042582_1_3499693_3498959 or NZ_CP042582_1_4995552_4996958 or NZ_CP042582_1_5306979_5308640 or NZ_CP042582_1_5761636_5760167
   KEGG R04534; MetaNetX MNXR94941

23. (3R)-3-Hydroxybutanoyl-[acyl-carrier-protein] hydro-lyase, EC 2.3.1.86
   (R)-3-Hydroxydecanoyl-[acyl-carrier protein] <-> H2O + (2E)-Decenoyl-[acp]  (cytosol)
   Genes: NZ_CP042582_1_1697096_1695576 or NZ_CP042582_1_1995473_1993839 or NZ_CP042582_1_2421667_2423262 or NZ_CP042582_1_289610_288066 or NZ_CP042582_1_3287269_3285674 or NZ_CP042582_1_4995552_4996958 or NZ_CP042582_1_5306979_5308640 or NZ_CP042582_1_5761636_5760167
   KEGG R04535; MetaNetX MNXR94876

24. Tetradecanoyl-[acyl-carrier protein]:malonyl-[acyl-carrier-protein] C-acyltransferase (decarboxylating), EC 2.3.1.179, 2.3.1.41
   H+ + Myristoyl-ACP + Malonyl-acyl-carrierprotein- -> CO2 + 3-oxohexadecanoyl-acp + ACP  (cytosol)
   Genes: NZ_CP042582_1_1431683_1432903 or NZ_CP042582_1_1697096_1695576 or NZ_CP042582_1_1912741_1911539 or NZ_CP042582_1_1995473_1993839 or NZ_CP042582_1_2421667_2423262 or NZ_CP042582_1_289610_288066 or NZ_CP042582_1_3019365_3018400 or NZ_CP042582_1_3287269_3285674 or NZ_CP042582_1_3325721_3324504 or NZ_CP042582_1_3498466_3497210 or NZ_CP042582_1_4995552_4996958 or NZ_CP042582_1_5306979_5308640 or NZ_CP042582_1_5761636_5760167
   KEGG R04968; MetaNetX MNXR109257

25. dodecanoyl-[acyl-carrier-protein]:malonyl-[acyl-carrier-protein] C-acyltransferase (decarboxylating), EC 2.3.1.179, 2.3.1.41
   H+ + Dodecanoyl-ACP + Malonyl-acyl-carrierprotein- -> CO2 + 3-oxotetradecanoyl-acp + ACP  (cytosol)
   Genes: NZ_CP042582_1_1431683_1432903 or NZ_CP042582_1_1697096_1695576 or NZ_CP042582_1_1912741_1911539 or NZ_CP042582_1_1995473_1993839 or NZ_CP042582_1_2421667_2423262 or NZ_CP042582_1_289610_288066 or NZ_CP042582_1_3019365_3018400 or NZ_CP042582_1_3287269_3285674 or NZ_CP042582_1_3325721_3324504 or NZ_CP042582_1_3498466_3497210 or NZ_CP042582_1_4995552_4996958 or NZ_CP042582_1_5306979_5308640 or NZ_CP042582_1_5761636_5760167
   KEGG R04726; MetaNetX MNXR109082

26. butyryl-[acyl-carrier protein]:malonyl-[acyl-carrier-protein] C-acyltransferase (decarboxylating), EC 2.3.1.179, 2.3.1.41
   H+ + Butyryl-ACP + Malonyl-acyl-carrierprotein- -> CO2 + 3-Oxohexanoyl-[acp] + ACP  (cytosol)
   Genes: NZ_CP042582_1_1431683_1432903 or NZ_CP042582_1_1697096_1695576 or NZ_CP042582_1_1912741_1911539 or NZ_CP042582_1_1995473_1993839 or NZ_CP042582_1_2421667_2423262 or NZ_CP042582_1_289610_288066 or NZ_CP042582_1_3019365_3018400 or NZ_CP042582_1_3287269_3285674 or NZ_CP042582_1_3325721_3324504 or NZ_CP042582_1_3498466_3497210 or NZ_CP042582_1_4995552_4996958 or NZ_CP042582_1_5306979_5308640 or NZ_CP042582_1_5761636_5760167
   KEGG R04952; MetaNetX MNXR109245

27. Decanoyl-[acyl-carrier protein]:malonyl-[acyl-carrier-protein] C-acyltransferase (decarboxylating), EC 2.3.1.179, 2.3.1.41
   H+ + Decanoyl-ACP + Malonyl-acyl-carrierprotein- -> CO2 + 3-oxododecanoyl-acp + ACP  (cytosol)
   Genes: NZ_CP042582_1_1431683_1432903 or NZ_CP042582_1_1697096_1695576 or NZ_CP042582_1_1912741_1911539 or NZ_CP042582_1_1995473_1993839 or NZ_CP042582_1_2421667_2423262 or NZ_CP042582_1_289610_288066 or NZ_CP042582_1_3019365_3018400 or NZ_CP042582_1_3287269_3285674 or NZ_CP042582_1_3325721_3324504 or NZ_CP042582_1_3498466_3497210 or NZ_CP042582_1_4995552_4996958 or NZ_CP042582_1_5306979_5308640 or NZ_CP042582_1_5761636_5760167
   KEGG R04963; MetaNetX MNXR109254

28. hexanoyl-[acyl-carrier protein]:malonyl-[acyl-carrier-protein] C-acyltransferase (decarboxylating), EC 2.3.1.179, 2.3.1.41
   H+ + Hexanoyl-ACP + Malonyl-acyl-carrierprotein- -> CO2 + 3-oxooctanoyl-acp + ACP  (cytosol)
   Genes: NZ_CP042582_1_1431683_1432903 or NZ_CP042582_1_1697096_1695576 or NZ_CP042582_1_1912741_1911539 or NZ_CP042582_1_1995473_1993839 or NZ_CP042582_1_2421667_2423262 or NZ_CP042582_1_289610_288066 or NZ_CP042582_1_3019365_3018400 or NZ_CP042582_1_3287269_3285674 or NZ_CP042582_1_3325721_3324504 or NZ_CP042582_1_3498466_3497210 or NZ_CP042582_1_4995552_4996958 or NZ_CP042582_1_5306979_5308640 or NZ_CP042582_1_5761636_5760167
   KEGG R04957; MetaNetX MNXR109248

29. Dodecanoyl-[acyl-carrier-protein] hydrolase, EC 3.1.2.21
   H2O + Dodecanoyl-ACP -> H+ + ACP + ddca  (cytosol)
   Genes: NZ_CP042582_1_1708178_1706007 or NZ_CP042582_1_757446_759527
   KEGG R04014; MetaNetX MNXR108591

30. acyl-coenzyme A ligase, EC 6.2.1.3
   ATP + CoA + ddca -> PPi + H+ + AMP + Lauroyl-CoA  (cytosol)
   Genes: NZ_CP042582_1_3287269_3285674
   MetaNetX MNXR120051

31. (3R)-3-Hydroxypalmitoyl-[acyl-carrier protein] hydro-lyase, EC 4.2.1.59, 4.2.1.58, 4.2.1.60, 4.2.1.61
   R-3-hydroxypalmitoyl-acyl-carrierprotein- <-> H2O + 2-Hexadecenoyl-[acyl-carrier protein]  (cytosol)

32. 3-oxoacyl-[acyl-carrier-protein] synthase (n-C12:1), EC 2.3.1.179, 2.3.1.41
   H+ + Malonyl-acyl-carrierprotein- + cis-dec-3-enoyl-[acyl-carrier protein] -> CO2 + ACP + 3-oxo-cis-dodec-5-enoyl-[acyl-carrier protein]  (cytosol)
   Genes: NZ_CP042582_1_1431683_1432903 or NZ_CP042582_1_1912741_1911539 or NZ_CP042582_1_3325721_3324504 or NZ_CP042582_1_3498466_3497210

33. 3-oxoacyl-[acyl-carrier-protein] reductase (n-C12:1), EC 1.1.1.100
   H+ + NADPH + 3-oxo-cis-dodec-5-enoyl-[acyl-carrier protein] <-> NADP + (R)-3-hydroxy-cis-dodec-5-enoyl-[acyl-carrier protein]  (cytosol)
   Genes: NZ_CP042582_1_3499693_3498959

34. 3-hydroxyacyl-[acyl-carrier-protein] dehydratase (n-C12:1), EC 4.2.1.59, 4.2.1.58, 4.2.1.60, 4.2.1.61
   (R)-3-hydroxy-cis-dodec-5-enoyl-[acyl-carrier protein] -> H2O + trans-3-cis-5-dodecenoyl-[acyl-carrier protein]  (cytosol)

35. 3-oxoacyl-[acyl-carrier-protein] synthase (n-C14:1), EC 2.3.1.179, 2.3.1.41
   H+ + Malonyl-acyl-carrierprotein- + cis-dodec-5-enoyl-[acyl-carrier protein] -> CO2 + ACP + 3-oxo-cis-myristol-7-eoyl-[acyl-carrier protein]  (cytosol)
   Genes: NZ_CP042582_1_1431683_1432903 or NZ_CP042582_1_1912741_1911539 or NZ_CP042582_1_3325721_3324504 or NZ_CP042582_1_3498466_3497210

36. 3-oxoacyl-[acyl-carrier-protein] reductase (n-C14:1), EC 1.1.1.100
   H+ + NADPH + 3-oxo-cis-myristol-7-eoyl-[acyl-carrier protein] <-> NADP + (R)-3-hydroxy-cis-myristol-7-eoyl-[acyl-carrier protein]  (cytosol)
   Genes: NZ_CP042582_1_3499693_3498959

37. 3-hydroxyacyl-[acyl-carrier-protein] dehydratase (n-C14:1), EC 4.2.1.59, 4.2.1.58, 4.2.1.60, 4.2.1.61
   (R)-3-hydroxy-cis-myristol-7-eoyl-[acyl-carrier protein] -> H2O + trans-3-cis-7-myristoleoyl-[acyl-carrier protein]  (cytosol)

38. 3-oxoacyl-[acyl-carrier-protein] synthase (n-C16:1), EC 2.3.1.179, 2.3.1.41
   H+ + Malonyl-acyl-carrierprotein- + Tetradecenoyl-ACP -> CO2 + ACP + 3-oxo-cis-palm-9-eoyl-[acyl-carrier protein]  (cytosol)
   Genes: NZ_CP042582_1_1431683_1432903 or NZ_CP042582_1_1912741_1911539 or NZ_CP042582_1_3325721_3324504 or NZ_CP042582_1_3498466_3497210

39. 3-oxoacyl-[acyl-carrier-protein] reductase (n-C16:1), EC 1.1.1.100
   H+ + NADPH + 3-oxo-cis-palm-9-eoyl-[acyl-carrier protein] <-> NADP + (R)-3-hydroxy-cis-palm-9-eoyl-[acyl-carrier protein]  (cytosol)
   Genes: NZ_CP042582_1_3499693_3498959

40. 3-hydroxyacyl-[acyl-carrier-protein] dehydratase (n-C16:1), EC 4.2.1.59, 4.2.1.58, 4.2.1.60, 4.2.1.61
   (R)-3-hydroxy-cis-palm-9-eoyl-[acyl-carrier protein] -> H2O + trans-3-cis-9-palmitoleoyl-[acyl-carrier protein]  (cytosol)

41. 3-oxoacyl-[acyl-carrier-protein] synthase (n-C18:0), EC 2.3.1.179, 2.3.1.41
   H+ + Malonyl-acyl-carrierprotein- + Palmitoyl-ACP -> CO2 + ACP + 3-Oxooctadecanoyl-[acyl-carrier protein]  (cytosol)
   Genes: NZ_CP042582_1_1431683_1432903 or NZ_CP042582_1_1912741_1911539 or NZ_CP042582_1_3325721_3324504 or NZ_CP042582_1_3498466_3497210

42. 3-oxoacyl-[acyl-carrier-protein] reductase (n-C18:0), EC 1.1.1.100
   H+ + NADPH + 3-Oxooctadecanoyl-[acyl-carrier protein] <-> NADP + R-3-Hydroxyoctadecanoyl-acyl-carrierprotein-  (cytosol)
   Genes: NZ_CP042582_1_3499693_3498959

43. 3-hydroxyacyl-[acyl-carrier-protein] dehydratase (n-C18:0), EC 4.2.1.59, 4.2.1.58, 4.2.1.60, 4.2.1.61
   R-3-Hydroxyoctadecanoyl-acyl-carrierprotein- -> H2O + trans-octadec-2-enoyl-[acyl-carrier protein]  (cytosol)
   KEGG R07764; MetaNetX MNXR94883

44. 3-oxoacyl-[acyl-carrier-protein] synthase (n-C18:1), EC 2.3.1.179, 2.3.1.41
   H+ + Malonyl-acyl-carrierprotein- + Hexadecenoyl-ACP -> CO2 + ACP + 3-oxo-cis-vacc-11-enoyl-[acyl-carrier protein]  (cytosol)
   Genes: NZ_CP042582_1_1431683_1432903 or NZ_CP042582_1_1912741_1911539 or NZ_CP042582_1_3325721_3324504 or NZ_CP042582_1_3498466_3497210

45. 3-oxoacyl-[acyl-carrier-protein] reductase (n-C18:1), EC 1.1.1.100
   H+ + NADPH + 3-oxo-cis-vacc-11-enoyl-[acyl-carrier protein] <-> NADP + (R)-3-hydroxy-cis-vacc-11-enoyl-[acyl-carrier protein]  (cytosol)
   Genes: NZ_CP042582_1_3499693_3498959

46. 3-hydroxyacyl-[acyl-carrier-protein] dehydratase (n-C18:1), EC 4.2.1.59, 4.2.1.58, 4.2.1.60, 4.2.1.61
   (R)-3-hydroxy-cis-vacc-11-enoyl-[acyl-carrier protein] -> H2O + trans-3-cis-11-vacceoyl-[acyl-carrier protein]  (cytosol)

47. fatty-acyl-ACP hydrolase, EC 3.1.2.14
   H2O + Decanoyl-ACP -> H+ + ACP + Decanoate  (cytosol)
   KEGG R08158; MetaNetX MNXR111735

48. fatty-acid--CoA ligase (decanoate), peroxisomal, EC 6.2.1.3
   ATP + CoA + Decanoate -> PPi + H+ + AMP + Decanoyl-CoA  (cytosol)
   Genes: NZ_CP042582_1_3287269_3285674
   MetaNetX MNXR118203

49. fatty-acyl-ACP hydrolase, EC 3.1.2.14
   H2O + Myristoyl-ACP -> H+ + ACP + Myristic acid  (cytosol)
   KEGG R08159; MetaNetX MNXR111736

50. acyl-coenzyme A ligase, EC 6.2.1.3
   ATP + CoA + Myristic acid -> PPi + H+ + AMP + Myristoyl-CoA  (cytosol)
   Genes: NZ_CP042582_1_3287269_3285674

51. fatty-acyl-ACP hydrolase, EC 3.1.2.14
   H2O + Octanoyl-ACP -> H+ + ACP + octanoate  (cytosol)
   KEGG R08157; MetaNetX MNXR111734

52. octanoyl-CoA ligase, EC 6.2.1.3
   ATP + CoA + octanoate -> PPi + H+ + AMP + Octanoyl-CoA  (cytosol)
   Genes: NZ_CP042582_1_3287269_3285674
   MetaNetX MNXR99205

53. fatty-acid-CoA ligase (decanoate transport via vectoral Co-A coupling), EC 6.2.1.3
   ATP [cytosol] + CoA [cytosol] + H+ [extracellular space] + Decanoate [extracellular space] -> PPi [cytosol] + 2 H+ [cytosol] + AMP [cytosol] + Decanoyl-CoA [cytosol]
   Genes: NZ_CP042582_1_3287269_3285674

54. fatty-acid-CoA ligase (dodecanoate transport via vectoral Co-A coupling), EC 6.2.1.3
   ATP [cytosol] + CoA [cytosol] + H+ [extracellular space] + ddca [extracellular space] -> PPi [cytosol] + 2 H+ [cytosol] + AMP [cytosol] + Lauroyl-CoA [cytosol]
   Genes: NZ_CP042582_1_3287269_3285674

55. fatty-acid-CoA ligase (tetradecanoate transport via vectoral Co-A coupling), EC 6.2.1.3
   ATP [cytosol] + CoA [cytosol] + H+ [extracellular space] + Myristic acid [extracellular space] -> PPi [cytosol] + 2 H+ [cytosol] + AMP [cytosol] + Myristoyl-CoA [cytosol]
   Genes: NZ_CP042582_1_3287269_3285674

56. fatty-acid-CoA ligase (tetradecenoate transport via vectoral Co-A coupling), EC 6.2.1.3
   ATP [cytosol] + CoA [cytosol] + H+ [extracellular space] + tetradecenoate [extracellular space] -> PPi [cytosol] + H+ [cytosol] + AMP [cytosol] + Tetradecenoyl-CoA [cytosol]
   Genes: NZ_CP042582_1_3287269_3285674

57. fatty-acid-CoA ligase (hexadecanoate transport via vectoral Co-A coupling), EC 6.2.1.3
   ATP [cytosol] + CoA [cytosol] + H+ [extracellular space] + Palmitate [extracellular space] -> PPi [cytosol] + 2 H+ [cytosol] + AMP [cytosol] + Palmitoyl-CoA [cytosol]
   Genes: NZ_CP042582_1_3287269_3285674

58. fatty-acid-CoA ligase (hexadecenoate transport via vectoral Co-A coupling), EC 6.2.1.3
   ATP [cytosol] + CoA [cytosol] + H+ [extracellular space] + hexadecenoate [extracellular space] -> PPi [cytosol] + H+ [cytosol] + AMP [cytosol] + Hexadecenoyl-CoA [cytosol]
   Genes: NZ_CP042582_1_3287269_3285674

59. fatty-acid-CoA ligase (octadecanoate transport via vectoral Co-A coupling), EC 6.2.1.3
   ATP [cytosol] + CoA [cytosol] + H+ [extracellular space] + ocdca [extracellular space] -> PPi [cytosol] + 2 H+ [cytosol] + AMP [cytosol] + strcoa [cytosol]
   Genes: NZ_CP042582_1_3287269_3285674

60. fatty-acid-CoA ligase (octadecenoate transport via vectoral Co-A coupling), EC 6.2.1.3
   ATP [cytosol] + CoA [cytosol] + H+ [extracellular space] + octadecenoate [extracellular space] -> PPi [cytosol] + H+ [cytosol] + AMP [cytosol] + Octadecenoyl-CoA [cytosol]
   Genes: NZ_CP042582_1_3287269_3285674

61. fatty-acid-CoA ligase (hexanoate transport via vectoral Co-A coupling), EC 6.2.1.3
   ATP [cytosol] + CoA [cytosol] + H+ [extracellular space] + Hexanoate [extracellular space] -> PPi [cytosol] + 2 H+ [cytosol] + AMP [cytosol] + Hexanoyl-CoA [cytosol]
   Genes: NZ_CP042582_1_3287269_3285674

62. fatty-acid-CoA ligase (octanoate transport via vectoral Co-A coupling), EC 6.2.1.3
   ATP [cytosol] + CoA [cytosol] + H+ [extracellular space] + octanoate [extracellular space] -> PPi [cytosol] + 2 H+ [cytosol] + AMP [cytosol] + Octanoyl-CoA [cytosol]
   Genes: NZ_CP042582_1_3287269_3285674

63. fatty-acid--CoA ligase (octadecynoate), EC 6.2.1.3
   ATP + CoA + octadecynoate -> PPi + AMP + Octadecynoyl-CoA  (cytosol)
   Genes: NZ_CP042582_1_3287269_3285674

64. fatty-acyl-ACP hydrolase, EC 3.1.2.14
   H2O + Octadecanoyl-ACP -> H+ + ACP + ocdca  (cytosol)

65. acyl-coenzyme A ligase, EC 6.2.1.3
   ATP + CoA + ocdca -> PPi + H+ + AMP + strcoa  (cytosol)
   Genes: NZ_CP042582_1_3287269_3285674
   MetaNetX MNXR99164

66. fatty-acid--CoA ligase (Iso-C16:1), EC 6.2.1.3
   ATP + CoA + Fatty acid (Iso-C16:1) <-> PPi + H+ + AMP + Iso-C16:1 CoA  (cytosol)
   Genes: NZ_CP042582_1_3287269_3285674

67. fatty-acid--CoA ligase (anteiso-C17:1), EC 6.2.1.3
   ATP + CoA + Fatty acid (Anteiso-C17:1) <-> PPi + H+ + AMP + Anteiso-C17:1 CoA  (cytosol)
   Genes: NZ_CP042582_1_3287269_3285674

68. fatty-acid--CoA ligase (Iso-C17:1), EC 6.2.1.3
   ATP + CoA + Fatty acid (Iso-C17:1) <-> PPi + H+ + AMP + Iso-C17:1 CoA  (cytosol)
   Genes: NZ_CP042582_1_3287269_3285674

69. fatty-acid--CoA ligase (Iso-C14:0), EC 6.2.1.3
   ATP + CoA + fa1 -> PPi + AMP + Iso-C14:0 CoA  (cytosol)
   Genes: NZ_CP042582_1_3287269_3285674

70. fatty-acid--CoA ligase (anteiso-C15:0), EC 6.2.1.3
   ATP + CoA + fa4 -> PPi + AMP + Anteiso-C15:0 CoA  (cytosol)
   Genes: NZ_CP042582_1_3287269_3285674

71. fatty-acid--CoA ligase (Iso-C15:0), EC 6.2.1.3
   ATP + CoA + fa3 -> PPi + AMP + Iso-C15:0 CoA  (cytosol)
   Genes: NZ_CP042582_1_3287269_3285674

72. fatty-acid--CoA ligase (Iso-C16:0), EC 6.2.1.3
   ATP + CoA + fa6 -> PPi + AMP + Iso-C16:0 CoA  (cytosol)
   Genes: NZ_CP042582_1_3287269_3285674

73. fatty-acid--CoA ligase (Iso-C17:0), EC 6.2.1.3
   ATP + CoA + fa11 -> PPi + AMP + Iso-C17:0 CoA  (cytosol)
   Genes: NZ_CP042582_1_3287269_3285674

74. acyl coa transferase (c18:1(c9)), EC 6.2.1.3
   ATP + CoA + Oleate -> PPi + H+ + AMP + cis-octadec-9-enoyl-coa  (cytosol)
   Genes: NZ_CP042582_1_3287269_3285674
   MetaNetX MNXR122919

75. b-ketoacyl synthetase (Iso-C14:0), EC 2.3.1.179, 2.3.1.41
   12 H+ + 8 NADPH + 4 Malonyl-acyl-carrierprotein- + Iso-C6:0 ACP -> 4 H2O + 4 CO2 + 8 NADP + 4 ACP + Iso-C14:0 ACP  (cytosol)
   Genes: NZ_CP042582_1_1431683_1432903 or NZ_CP042582_1_1912741_1911539 or NZ_CP042582_1_3325721_3324504 or NZ_CP042582_1_3498466_3497210

76. b-ketoacyl synthetase (Iso-C15:0), EC 2.3.1.179, 2.3.1.41
   12 H+ + 8 NADPH + 4 Malonyl-acyl-carrierprotein- + Iso-C7:0 ACP -> 4 H2O + 4 CO2 + 8 NADP + 4 ACP + iso-C15:0 ACP  (cytosol)
   Genes: NZ_CP042582_1_1431683_1432903 or NZ_CP042582_1_1912741_1911539 or NZ_CP042582_1_3325721_3324504 or NZ_CP042582_1_3498466_3497210

77. b-ketoacyl synthetase (C15:0), EC 2.3.1.179, 2.3.1.41
   15 H+ + 10 NADPH + 5 Malonyl-acyl-carrierprotein- + Fatty Acid (n-C5:0 ACP) -> 5 H2O + 5 CO2 + 10 NADP + 5 ACP + pentadecanoyl-ACP (n-C15:0ACP)  (cytosol)
   Genes: NZ_CP042582_1_1431683_1432903 or NZ_CP042582_1_1912741_1911539 or NZ_CP042582_1_3325721_3324504 or NZ_CP042582_1_3498466_3497210

78. b-ketoacyl synthetase (Iso-C16:0), EC 2.3.1.179, 2.3.1.41
   15 H+ + 10 NADPH + 5 Malonyl-acyl-carrierprotein- + Iso-C6:0 ACP -> 5 H2O + 5 CO2 + 10 NADP + 5 ACP + Iso-C16:0 ACP  (cytosol)
   Genes: NZ_CP042582_1_1431683_1432903 or NZ_CP042582_1_1912741_1911539 or NZ_CP042582_1_3325721_3324504 or NZ_CP042582_1_3498466_3497210

79. b-ketoacyl synthetase (C17:0), EC 2.3.1.179, 2.3.1.41
   18 H+ + 12 NADPH + 6 Malonyl-acyl-carrierprotein- + Fatty Acid (n-C5:0 ACP) -> 6 H2O + 6 CO2 + 12 NADP + 6 ACP + heptadecanoyl-ACP (n-C17:0ACP)  (cytosol)
   Genes: NZ_CP042582_1_1431683_1432903 or NZ_CP042582_1_1912741_1911539 or NZ_CP042582_1_3325721_3324504 or NZ_CP042582_1_3498466_3497210

80. MALONYL-ACPDECARBOX-RXN, EC 2.3.1.179, 2.3.1.41
   H+ + Malonyl-acyl-carrierprotein- -> CO2 + Acetyl-ACP  (cytosol)
   Genes: NZ_CP042582_1_1431683_1432903 or NZ_CP042582_1_1912741_1911539 or NZ_CP042582_1_3325721_3324504 or NZ_CP042582_1_3498466_3497210

81. Acyl-[acyl-carrier-protein]:malonyl-[acyl-carrier-protein] C-acyltransferase (decarboxylating), EC 2.3.1.179, 2.3.1.41
   H+ + Malonyl-acyl-carrierprotein- + Acetyl-ACP -> CO2 + Acetoacetyl-ACP + ACP  (cytosol)
   Genes: NZ_CP042582_1_1431683_1432903 or NZ_CP042582_1_1697096_1695576 or NZ_CP042582_1_1912741_1911539 or NZ_CP042582_1_1995473_1993839 or NZ_CP042582_1_2421667_2423262 or NZ_CP042582_1_289610_288066 or NZ_CP042582_1_3019365_3018400 or NZ_CP042582_1_3287269_3285674 or NZ_CP042582_1_3325721_3324504 or NZ_CP042582_1_3498466_3497210 or NZ_CP042582_1_4995552_4996958 or NZ_CP042582_1_5306979_5308640 or NZ_CP042582_1_5761636_5760167
   KEGG R04355; MetaNetX MNXR100912

82. RXN-9548, EC 3.1.2.14
   H2O + Stearoyl-[acyl-carrier protein] -> H+ + ACP + ocdca  (cytosol)